phosphatidylcholine biosynthesis II

Organism: Cannabis sativa Purple Kush
Source: Csativa_pkCyc enzyme list, placed on PMN pathways by enzyme name (computationally predicted pathway/genome database)

Identifier: PWY4FS-2
Pathway class: Phosphatidylcholine Biosynthesis
Evidence in the reference record: experimental
References: PMID 11115895, 16666464, 16666397, 7998981

Summary (from the reference record of this pathway):
Phosphatidylcholine is one of the major constituents of membrane phospholipids (see superpathway of phospholipid biosynthesis II (plants)). The phosphatidylcholine biosynthetic pathways vary among different organisms. There are at least four alternative routes have been reported in plants. Two additional routes were reported in animals[PMID 438165] and bacteria[PMID 10858449]. 1) The Kennedy pathway (phosphatidylcholine biosynthesis I) depends on choline kinase and on the availability of choline. 2) The second pathway (depicted here) depends on three consecutive N-methylation steps that are carried out on phospho-bases, phosphoethanolamine, phospho-N-methylethanolamine, and phospho-N-dimethylethanolamine. 3) The third pathway (phosphatidylcholine biosynthesis III) depends on an initial N-methylation with phospho-base phosphoethanolamine, and followed by two downstream N-methylations on phosphatidyl-bases, phosphatidyl-N-methylethanolamine and phosphatidyl-N-dimethylethanolamine. In plants, phosphatidyl-N-methylethanolamine is believed to be derived from CDP-methylethanolamine, whereas in animals, it is a direct methylation product from phosphatidylethanolamine[PMID 438165]. 4) The forth pathway (phosphatidylcholine biosynthesis IV) depends on two N-methylations with phospho-base phosphoethanolamine and phospho-N-methylethanolamine, followed by a downstream N-methylation on phosphatidyl-base phosphatidyl-N-dimethylethanolamine. Radio tracer experiments with crude cell extracts suggested such a pathway in Lemna and carrot[PMID 16666464], but not in soybean. An Arabidopsis gene (AtNMT1) was isolated through functional complementation of a yeast mutant deficient in phosphatidylcholine. Assay of the AtNMT1 recombinant enzyme indicated that it catalyzes three sequential methylations of phosphoethanolamine to form phosphocholine[PMID 11115895].

Steps:
1. S-adenosyl-L-methionine + O-phosphoethanolamine => H+ + S-adenosyl-L-homocysteine + N-methylethanolamine phosphate (EC 2.1.1.103; 2.1.1.103-RXN)
   enzyme: phosphoethanolamine N-methyltransferase, encoded by PK26805.1, PK28696.1, PK04495.1, PK15470.1, PK11817.1, PK21749.1, PK17299.1, PK18769.1
2. S-adenosyl-L-methionine + N-methylethanolamine phosphate => H+ + N-dimethylethanolamine phosphate + S-adenosyl-L-homocysteine (EC 2.1.1.103; RXN-5642)
   no enzyme is linked to this step in the database
3. S-adenosyl-L-methionine + N-dimethylethanolamine phosphate => H+ + phosphocholine + S-adenosyl-L-homocysteine (EC 2.1.1.103; RXN-5643)
   no enzyme is linked to this step in the database
4. H+ + phosphocholine + CTP => CDP-choline + diphosphate (EC 2.7.7.15; 2.7.7.15-RXN)
   enzyme: CTP:phosphocholine cytidylyltransferase, encoded by PK19665.1, PK26458.1
5. a 1,2-diacyl-sn-glycerol + CDP-choline => a phosphatidylcholine + CMP + H+ (EC 2.7.8.2; RXN-5781)
   enzyme: diacylglycerol cholinephosphotransferase, encoded by PK15911.1, PK04502.1

Genes (12): PK26805.1, PK28696.1, PK04495.1, PK15470.1, PK11817.1, PK21749.1, PK17299.1, PK18769.1, PK19665.1, PK26458.1, PK15911.1, PK04502.1
